# Glycerophospholipid metabolism - Alloyangia pacifica
KEGG pathway ypac00564
Organism: Alloyangia pacifica (Prokaryotes > Bacteria > Alphaproteobacteria > Alloyangia)
Genes are placed on KEGG's reference pathway by orthology. The organism may not use every step.
Only part of this genome's gene assignments is listed here.
Class: Metabolism > Lipid metabolism

[Phosphatidylcholine (PC) biosynthesis, PE => PC (module M00091, complete in this genome)]
1. Phosphatidylethanolamine => Phosphatidyl-N-methylethanolamine. S-Adenosyl-L-methionine + Phosphatidylethanolamine <=> S-Adenosyl-L-homocysteine + Phosphatidyl-N-methylethanolamine (R02056, EC 2.1.1.17). Catalysed by phosphatidylethanolamine/phosphatidyl-N-methylethanolamine N-methyltransferase: CEW88_04345.
2. Phosphatidyl-N-methylethanolamine => Phosphatidyl-N-dimethylethanolamine. S-Adenosyl-L-methionine + Phosphatidyl-N-methylethanolamine <=> S-Adenosyl-L-homocysteine + Phosphatidyl-N-dimethylethanolamine (R03424, EC 2.1.1.71). Catalysed by phosphatidylethanolamine/phosphatidyl-N-methylethanolamine N-methyltransferase: CEW88_04345.
3. Phosphatidyl-N-dimethylethanolamine => Phosphatidylcholine. S-Adenosyl-L-methionine + Phosphatidyl-N-dimethylethanolamine <=> S-Adenosyl-L-homocysteine + Phosphatidylcholine (R01320, EC 2.1.1.71). Catalysed by phosphatidylethanolamine/phosphatidyl-N-methylethanolamine N-methyltransferase: CEW88_04345.

[Phosphatidylethanolamine (PE) biosynthesis, PA => PS => PE (module M00093, complete in this genome)]
1. Phosphatidate => CDP-diacylglycerol. CTP + Phosphatidate <=> Diphosphate + CDP-diacylglycerol (R01799, EC 2.7.7.41). Catalysed by phosphatidate cytidylyltransferase: CEW88_07280.
2. CDP-diacylglycerol => Phosphatidylserine. CDP-diacylglycerol + L-Serine <=> CMP + Phosphatidylserine (R01800, EC 2.7.8.8). Catalysed by CDP-diacylglycerol---serine O-phosphatidyltransferase: pssA (CEW88_11735).
3. Phosphatidylserine => Phosphatidylethanolamine. Phosphatidylserine <=> Phosphatidylethanolamine + CO2 (R02055, EC 4.1.1.65). Catalysed by phosphatidylserine decarboxylase: CEW88_11740.

[Further reactions]
sn-Glycerol 3-phosphate <=> Glycerone phosphate. sn-Glycerol 3-phosphate + NAD+ <=> Glycerone phosphate + NADH + H+ (R00842, EC 1.1.1.94). Catalysed by glycerol-3-phosphate dehydrogenase (NAD(P)+): CEW88_00275, CEW88_07495.
1-Acyl-sn-glycerol 3-phosphate => Phosphatidate. Phosphatidate + CoA <=> 1-Acyl-sn-glycerol 3-phosphate + Acyl-CoA (R02241, EC 2.3.1.51). Catalysed by 1-acyl-sn-glycerol-3-phosphate acyltransferase: CEW88_11245.
sn-Glycerol 3-phosphate <=> Glycerone phosphate. sn-Glycerol 3-phosphate + NADP+ <=> Glycerone phosphate + NADPH + H+ (R00844, EC 1.1.1.94). Catalysed by glycerol-3-phosphate dehydrogenase (NAD(P)+): CEW88_00275, CEW88_07495.
sn-Glycerol 3-phosphate <=> Glycerone phosphate. sn-Glycerol 3-phosphate + FAD <=> Glycerone phosphate + FADH2 (R00848, EC 1.1.5.3). Catalysed by glycerol-3-phosphate dehydrogenase: CEW88_17340.
sn-Glycerol 3-phosphate => 1-Acyl-sn-glycerol 3-phosphate. Acyl phosphate + sn-Glycerol 3-phosphate <=> 1-Acyl-sn-glycerol 3-phosphate + Orthophosphate (R12241, EC 2.3.1.275). Catalysed by acyl phosphate:glycerol-3-phosphate acyltransferase: CEW88_02045.
CDP-diacylglycerol => Phosphatidylglycerophosphate. CDP-diacylglycerol + sn-Glycerol 3-phosphate <=> CMP + Phosphatidylglycerophosphate (R01801, EC 2.7.8.5). Catalysed by CDP-diacylglycerol---glycerol-3-phosphate 3-phosphatidyltransferase: pgsA (CEW88_01525).
Phosphatidylglycerophosphate => Phosphatidylglycerol. Phosphatidylglycerophosphate + H2O <=> Phosphatidylglycerol + Orthophosphate (R02029, EC 3.1.3.27). Catalysed by phosphatidylglycerophosphatase A: CEW88_08205.
Phosphatidylglycerol => Cardiolipin. 2 Phosphatidylglycerol <=> Cardiolipin + Glycerol (R07390, EC 2.7.8.-). Catalysed by cardiolipin synthase A/B: cls (CEW88_11465).
CDP-diacylglycerol => Phosphatidylcholine. CDP-diacylglycerol + Choline <=> CMP + Phosphatidylcholine (R05794, EC 2.7.8.24). Catalysed by phosphatidylcholine synthase: CEW88_02900.

[Other genes on the map]
CEW88_05640: lysophospholipase [K01048; EC 3.1.1.5]

[Modules complete in this genome]
Phosphatidylcholine (PC) biosynthesis, PE => PC (M00091)
Phosphatidylethanolamine (PE) biosynthesis, PA => PS => PE (M00093)
